Organism: Belnapia rosea. Proteins placed by automatic annotation (unreviewed entries).

Sub-pathway: L-cysteine from L-serine
Step 1 of 2: serine O-acetyltransferase (EC 2.3.1.30). Genes: SAMN04487779_1002386 (A0A1G6PH96)
  L-serine + acetyl-CoA = O-acetyl-L-serine + CoA [RHEA:24560]
Step 2 of 2: cysteine synthase (EC 2.5.1.47). Genes: SAMN04487779_1002488 (A0A1G6PQN5)
  O-acetyl-L-serine + hydrogen sulfide = L-cysteine + acetate [RHEA:14829]

Pathway: L-cysteine biosynthesis (amino-acid biosynthesis) in Belnapia rosea.
